Organism: Sphingomonas aurantiaca. Proteins placed by automatic annotation (unreviewed entries).

Member: apolipoprotein N-acyltransferase (EC 2.3.1.269). Genes: lnt (C8J26_0834, A0A2T5GTB4)
  N-terminal S-1,2-diacyl-sn-glyceryl-L-cysteinyl-[lipoprotein] + a glycerophospholipid = N-acyl-S-1,2-diacyl-sn-glyceryl-L-cysteinyl-[lipoprotein] + a 2-acyl-sn-glycero-3-phospholipid + H(+) [RHEA:48228]

Pathway: lipoprotein biosynthesis (N-acyl transfer) (protein modification) in Sphingomonas aurantiaca.
